One subsystem of 16bestgem Ectocarpus crouaniorum 2c MALE, a genome-scale metabolic model of Ectocarpus crouaniorum: 5 reactions and 12 genes.

1. ATP:pyridoxal 5'-phosphotransferase
   ATP + pyridoxine -> H+ + ADP + pyridoxine 5'-phosphate  (cytosol)
   Genes: E_crouaniorum_2c_M_contig46_13198_1

2. Pyridoxine 5-phosphate:oxygen oxidoreductase (deaminating)
   dioxygen + pyridoxine 5'-phosphate -> hydrogen peroxide + pyridoxal 5'-phosphate  (cytosol)
   Genes: (E_crouaniorum_2c_M_contig2_5201_1) or (E_crouaniorum_2c_M_contig15_3232_1) or (E_crouaniorum_2c_M_contig4_11637_1) or (E_crouaniorum_2c_M_contig6_15650_1) or (E_crouaniorum_2c_M_contig42_12705_1) or (E_crouaniorum_2c_M_contig42_12705_1 and E_crouaniorum_2c_M_contig4_11637_1) or (E_crouaniorum_2c_M_contig26_7950_1)

3. Pyridoxine:NADP+ 4-oxidoreductase
   NADP+ + pyridoxine <-> H+ + NADPH + pyridoxal  (cytosol)
   Genes: (E_crouaniorum_2c_M_contig2_5122_1) or (E_crouaniorum_2c_M_contig59_15145_1)

4. ATP:pyridoxal 5'-phosphotransferase
   pyridoxal + ATP -> pyridoxal 5'-phosphate + H+ + ADP  (cytosol)
   Genes: E_crouaniorum_2c_M_contig46_13198_1

5. ATP:4-amino-2-methyl-5-phosphomethylpyrimidine phosphotransferase
   4-amino-2-methyl-5-(phosphooxymethyl)pyrimidine + ATP -> 4-amino-2-methyl-5-(diphosphooxymethyl)pyrimidine + ADP  (cytosol)
   Genes: (E_crouaniorum_2c_M_contig21_6221_1) or (E_crouaniorum_2c_M_contig53_14678_1) or (E_crouaniorum_2c_M_contig48_13575_1)

Subsystem: 4-amino-2-methyl-5-diphosphomethylpyrimidine biosynthesis II